EMBL GEMs Bermanella marisrubri RED65: 4 hydroxyphenylacetate catabolism
Organism: Bermanella marisrubri RED65
7 reactions and 1 gene.
The model file names no subsystems; reactions are grouped by the subsystem or pathway that their identifiers have in BiGG, VMH, KEGG or MetaCyc, so a group may be only a fragment of its pathway.

- Flavin adenine dinucleotide reduced + O2 + 4-Hydroxyphenylacetate -> Flavin adenine dinucleotide oxidized + H2O + 3-4-Dihydroxyphenylacetate in the cytosol. 4 hydroxyphenylacetate 3 monooxygenase FADH2 (EC 1.14.14.9), no gene assigned.
- O2 + 3-4-Dihydroxyphenylacetate -> H+ + 2-Hydroxy-5-carboxymethylmuconate-Semialdehyde in the cytosol. 3 4 dihydroxyphenylacetate 2 3 dioxygenase (EC 1.13.11.15), no gene assigned.
- H2O + Nicotinamide adenine dinucleotide + 2-Hydroxy-5-carboxymethylmuconate-Semialdehyde -> 2 H+ + Nicotinamide adenine dinucleotide - reduced + 5-Carboxymethyl-2-hydroxymuconate in the cytosol. 4 carboxy 2 hydroxymuconate 6 semialdehyde dehydrogenase (EC 1.2.1.60), no gene assigned.
- 5-Carboxymethyl-2-hydroxymuconate -> 5-Carboxy-2-oxohept-3-enedioate in the cytosol. 5 carboxymethyl 2 hydroxymuconate delta isomerase (EC 5.3.3.10), no gene assigned.
- H+ + 5-Carboxy-2-oxohept-3-enedioate -> CO2 + 2-Hydroxyhepta-2-4-dienedioate in the cytosol. 5 carboxy 2 oxohept 3 enedioate decarboxylation, encoded by WP_007018552.1.
- H2O + 2-Hydroxyhepta-2-4-dienedioate -> 4-Hydroxy-2-ketopimelate in the cytosol. 2hh24dd hydratase, no gene assigned.
- 4-Hydroxy-2-ketopimelate -> Pyruvate + Succinic semialdehyde in the cytosol. 4h2kpi Lyase (EC 4.1.2.52), no gene assigned.